Pathway: Bacterial invasion of epithelial cells - Providencia sp. TYF-12
KEGG pathway prov05100
Organism: Providencia sp. TYF-12 (Prokaryotes > Bacteria > Enterobacteria > Providencia)
The steps and any description are KEGG's general ones. This genome's genes are matched to them by orthology.
Only part of this genome's gene assignments is listed here.
Class: Human Diseases > Infectious disease: bacterial

## Genes
* sctE (ABE954_01110): invasin B [K13285]
